# Polycomb repressive complex - Pantherophis guttatus (corn snake)
KEGG pathway pgut03083
Organism: Pantherophis guttatus (corn snake) (Eukaryotes > Animals > Reptiles > Squamata)
Derived from the reference map by orthology, which does not show that the pathway is active here.
Class: Genetic Information Processing > Chromosome

[Genes]
- SKP1 (117656074): S-phase kinase-associated protein 1 isoform X1 [K03094]
- CSNK2B (117667873): casein kinase II subunit beta [K03115]
- MAX (117675323): protein max isoform X2 [K04453]
- EP300 (117655439): histone acetyltransferase p300 isoform X2 [K04498; EC 2.3.1.48]
- CREBBP (117679430): CREB-binding protein isoform X1 [K04498; EC 2.3.1.48]
- TFDP1 (117666489): transcription factor Dp-1 isoform X1 [K04683]
- HDAC2 (117660873): histone deacetylase 2 [K06067; EC 3.5.1.98]
- HDAC1 (117663290): histone deacetylase 1 isoform X2 [K06067; EC 3.5.1.98]
- UBE2D2 (117662334): ubiquitin-conjugating enzyme E2 D2 isoform X1 [K06689; EC 2.3.2.23]
- UBE2D1 (117670651): ubiquitin-conjugating enzyme E2 D1 isoform X1 [K06689; EC 2.3.2.23]
- UBE2D3 (117679892): ubiquitin-conjugating enzyme E2 D3 isoform X1 [K06689; EC 2.3.2.23]
- BAP1 (117678507): ubiquitin carboxyl-terminal hydrolase BAP1 isoform X1 [K08588; EC 3.4.19.12]
- YY1 (117665981): transcriptional repressor protein YY1 isoform X1 [K09201]
- E2F6 (117674234): transcription factor E2F6 [K09390]
- FOXK2 (117659704): forkhead box protein K2 [K09404]
- FOXK1 (117676797): forkhead box protein K1 [K09404]
- OGT (117679618): UDP-N-acetylglucosamine--peptide N-acetylglucosaminyltransferase 110 kDa subunit isoform X1 [K09667; EC 2.4.1.255]
- KDM2A (117667174): lysine-specific demethylase 2A isoform X1 [K10276; EC 1.14.11.27]
- KDM2B (117672213): lysine-specific demethylase 2B isoform X1 [K10276; EC 1.14.11.27]
- RNF2 (117661102): E3 ubiquitin-protein ligase RING2 [K10695; EC 2.3.2.27]
- RING1 (117673476): E3 ubiquitin-protein ligase RING1 [K10695; EC 2.3.2.27]
- RNF2 (132711361): E3 ubiquitin-protein ligase RING2 [K10695; EC 2.3.2.27]
- RBBP4 (117663241): histone-binding protein RBBP4 [K10752]
- EZH2 (117664971): histone-lysine N-methyltransferase EZH2 isoform X1 [K11430; EC 2.1.1.356]
- CBX4 (117663007): E3 SUMO-protein ligase CBX4 [K11452; EC 2.3.2.-]
- CBX6 (117655885): chromobox protein 6 [K11453]
- CBX7 (117655653): chromobox protein 7 [K11454]
- CBX8 (117663008): chromobox protein 8 [K11455]
- PHC1 (117656287): polyhomeotic-like protein 1 [K11456]
- PHC2 (117669650): polyhomeotic-like protein 2 [K11457]
- PHC3 (117678774): polyhomeotic-like protein 3 [K11458]
- BMI1 (117655158): polycomb group RING finger protein 4 [K11459]
- 117657266: polycomb group RING finger protein 2 [K11460]
- PCGF2 (117664862): polycomb group RING finger protein 2 [K11460]
- EED (117663909): polycomb protein EED [K11462]
- SUZ12 (117662841): polycomb protein SUZ12 [K11463]
- SCML2 (117675617): sex comb on midleg-like protein 2 [K11465]
- PHF1 (117657551): PHD finger protein 1 isoform X1 [K11467]
- 117656178: YY1-associated factor 2 isoform X1 [K11468]
- RYBP (117678998): RING1 and YY1-binding protein [K11469]
- PCGF6 (117678663): polycomb group RING finger protein 6 [K11470]
- ASXL1 (117657244): additional sex combs-like protein [K11471]
- ASXL2 (117667651): additional sex combs-like protein [K11471]
- ASXL3 (117672751): additional sex combs-like protein [K11471]
- JARID2 (117672510): protein Jumonji [K11478]
- AURKB (117658433): aurora kinase C [K11479; EC 2.7.11.1]
- 117674825: aurora kinase C-like [K11479; EC 2.7.11.1]
- MTF2 (117677248): metal-response element-binding transcription factor 2 isoform X1 [K11485]
- PHF19 (117665101): PHD finger protein 19 [K11486]
- PCGF1 (117670701): polycomb group RING finger protein 1 [K11487]
- PCGF3 (117661668): polycomb group RING finger protein 3 [K11488]
- PCGF5 (117673174): polycomb group RING finger protein 5 [K11489]
- CBX3 (117654933): chromobox protein homolog 3 isoform X1 [K11586]
- DCAF7 (117664816): DDB1- and CUL4-associated factor 7 [K11805]
- USP7 (117667296): ubiquitin carboxyl-terminal hydrolase 7 isoform X1 [K11838; EC 3.4.19.12]
- USP45 (117660795): LOW QUALITY PROTEIN: ubiquitin carboxyl-terminal hydrolase 45 [K11844; EC 3.4.19.12]
- USP16 (117672293): ubiquitin carboxyl-terminal hydrolase 16 [K11844; EC 3.4.19.12]
- TEX10 (117664932): pre-rRNA-processing protein IPI1 [K14827]
- WDR5 (117671321): COMPASS component SWD3 [K14963]
- HCFC1 (117675513): LOW QUALITY PROTEIN: host cell factor 1 [K14966]
- EZH1 (117664836): histone-lysine N-methyltransferase EZH1 isoform X1 [K17451; EC 2.1.1.356]
- AEBP2 (117680108): zinc finger protein AEBP2 isoform X1 [K17452]
- AUTS2 (117667459): autism susceptibility gene 2 protein [K23214]
- BCOR (117669414): bcl-6 corepressor [K23215]
- MBD5 (117669976): methyl-CpG-binding domain protein 5 [K23219]
- MGA (117665652): MAX gene-associated protein [K23399]
- BCORL1 (117669510): BCL-6 corepressor-like protein 1 [K26199]
- FBRS (117666805): fibrosin-1 [K26253]
- FBRSL1 (117676389): fibrosin-1-like protein [K26254]
- EPOP (117664587): elongin BC and Polycomb repressive complex 2-associated protein [K26259]
- LCOR (117678610): ligand-dependent corepressor [K26260]
- SFMBT2 (117676846): scm-like with four MBT domains protein [K26269]
- SFMBT1 (117678142): scm-like with four MBT domains protein [K26269]
- MBD6 (117666516): methyl-CpG-binding domain protein 6 [K26585]
